Organism: Ancylobacter aquaticus. Proteins placed by automatic annotation (unreviewed entries).

Sub-pathway: (R)-pantoate from 3-methyl-2-oxobutanoate
Step 1 of 2: 3-methyl-2-oxobutanoate hydroxymethyltransferase (EC 2.1.2.11). Genes: panB (EV667_1699, A0A4R1I915)
  (6R)-5,10-methylene-5,6,7,8-tetrahydrofolate + 3-methyl-2-oxobutanoate + H2O = 2-dehydropantoate + (6S)-5,6,7,8-tetrahydrofolate [RHEA:11824]
Step 2 of 2: 2-dehydropantoate 2-reductase (EC 1.1.1.169). Genes: EV667_3842 (A0A4R1HQZ6)
  (R)-pantoate + NADP(+) = 2-dehydropantoate + NADPH + H(+) [RHEA:16233]

Sub-pathway: (R)-pantothenate from (R)-pantoate and beta-alanine
Step 1 of 1: pantoate--beta-alanine ligase (AMP-forming) (EC 6.3.2.1). Genes: panC (EV667_1924, A0A4R1I5M3)
  (R)-pantoate + beta-alanine + ATP = (R)-pantothenate + AMP + diphosphate + H(+) [RHEA:10912]

Pathway: (R)-pantothenate biosynthesis (cofactor biosynthesis) in Ancylobacter aquaticus.
